A KEGG organism pathway
Organism: Pseudomonas knackmussii (Prokaryotes > Bacteria > other Gammaproteobacteria > Pseudomonas)
Genes are placed on KEGG's reference pathway by orthology. The organism may not use every step.

[Reaction sequence 1 (genes listed for only part of it)]
(1) Pyruvate => (R)-2-Methylmalate. Reaction R07399. No gene is listed for this step.
(2) (R)-2-Methylmalate <=> 2-Methylmaleate. (R)-2-Methylmalate <=> 2-Methylmaleate + H2O (R03896, EC 4.2.1.35). Catalysed by 3-isopropylmalate/(R)-2-methylmalate dehydratase large subunit: leuC (PKB_3876); 3-isopropylmalate/(R)-2-methylmalate dehydratase small subunit: leuD (PKB_3875).
(3) 2-Methylmaleate <=> D-erythro-3-Methylmalate. 2-Methylmaleate + H2O <=> D-erythro-3-Methylmalate (R03898, EC 4.2.1.35). Catalysed by 3-isopropylmalate/(R)-2-methylmalate dehydratase large subunit: leuC; 3-isopropylmalate/(R)-2-methylmalate dehydratase small subunit: leuD.
(4) D-erythro-3-Methylmalate <=> 2-Oxobutanoate. 2-Oxobutanoate + CO2 + NADH + H+ <=> D-erythro-3-Methylmalate + NAD+ (R00994, EC 1.1.1.85). Catalysed by 3-isopropylmalate dehydrogenase: leub1 (PKB_3873).

[Further reactions]
- Pyruvate => (S)-2-Acetolactate. (S)-2-Acetolactate + CO2 <=> 2 Pyruvate (R00226, EC 2.2.1.6). Catalysed by acetolactate synthase I/II/III large subunit: PKB_3998, PKB_1857, PKB_1015, ilvI (PKB_4927); acetolactate synthase I/III small subunit: ilvH (PKB_4926).
- Itaconate <=> Itaconyl-CoA. ATP + Itaconate + CoA <=> ADP + Orthophosphate + Itaconyl-CoA (R02404, EC 6.2.1.5). Catalysed by succinyl-CoA synthetase alpha subunit: sucD (PKB_2046); succinyl-CoA synthetase beta subunit: sucC (PKB_2045).
- (3S)-Citramalyl-CoA <=> Pyruvate. (3S)-Citramalyl-CoA <=> Acetyl-CoA + Pyruvate (R00237, EC 4.1.3.25). Catalysed by (S)-citramalyl-CoA lyase: PKB_4384.
- (3S)-Citramalyl-CoA <=> Itaconyl-CoA. (3S)-Citramalyl-CoA <=> Itaconyl-CoA + H2O (R02491, EC 4.2.1.56). Catalysed by itaconyl-CoA hydratase / mesaconyl-C4 CoA hydratase: PKB_4382.

The pathway described above: C5-Branched dibasic acid metabolism - Pseudomonas knackmussii
KEGG pathway pkc00660
Class: Metabolism > Carbohydrate metabolism
